Organism: Durio zibethinus
Source: MapMan bin assignment (PLAZA 5.0)

Genes assigned to this bin (2):
- Duzib106G0695
- Duzib128G0639

MapMan bin: Cell wall organisation > sporopollenin > exine wall formation > exine patterning factor (DEX1)
Identifier: 21.8.3.1
Parent bin: Cell wall organisation > sporopollenin > exine wall formation
